Organism: Altericroceibacterium endophyticum. Proteins placed by automatic annotation (unreviewed entries).

Sub-pathway: AMP from ADP
Step 1 of 1: adenylate kinase (EC 2.7.4.3). Genes: adk (GRI91_10065, A0A6I4T6N1)
  AMP + ATP = 2 ADP [RHEA:12973]

Sub-pathway: AMP from adenine
Step 1 of 1: adenine phosphoribosyltransferase (EC 2.4.2.7). Genes: apt (GRI91_08245, A0A6I4T691)
  AMP + diphosphate = 5-phospho-alpha-D-ribose 1-diphosphate + adenine [RHEA:16609]

Pathway: AMP biosynthesis via salvage pathway (purine metabolism) in Altericroceibacterium endophyticum.
